Adenosylcobalamin biosynthesis in Yoonia rosea

Class: Cofactor biosynthesis. Proteins placed by automatic annotation (unreviewed entries).

Sub-pathway: cob(II)yrinate a,c-diamide from precorrin-2 (aerobic route)
Step 9 of 10: hydrogenobyrinic acid a,c-diamide synthase (glutamine-hydrolyzing) (EC 6.3.5.9). Genes: cobB (SAMN05421665_0546, A0A1R3WHB0)
  hydrogenobyrinate + 2 L-glutamine + 2 ATP + 2 H2O = hydrogenobyrinate a,c-diamide + 2 L-glutamate + 2 ADP + 2 phosphate + 2 H(+) [RHEA:12544]

Sub-pathway: cob(II)yrinate a,c-diamide from sirohydrochlorin (anaerobic route)
Step 6 of 10: cobalt-precorrin-5B (C(1))-methyltransferase (EC 2.1.1.195). Genes: cbiD (SAMN05421665_0548, A0A1R3WHB9)
  Co-precorrin-5B + S-adenosyl-L-methionine = Co-precorrin-6A + S-adenosyl-L-homocysteine [RHEA:26285]

Sub-pathway: adenosylcobalamin from cob(II)yrinate a,c-diamide
Step 2 of 7: corrinoid adenosyltransferase (EC 2.5.1.17). Genes: SAMN05421665_3207 (A0A1R3XH92), SAMN05421665_3303 (A0A1R3XI99)
  2 cob(II)yrinate a,c diamide + reduced [electron-transfer flavoprotein] + 2 ATP = 2 adenosylcob(III)yrinate a,c-diamide + 2 triphosphate + oxidized [electron-transfer flavoprotein] + 3 H(+) [RHEA:11528]
  2 cob(II)alamin + reduced [electron-transfer flavoprotein] + 2 ATP = 2 adenosylcob(III)alamin + 2 triphosphate + oxidized [electron-transfer flavoprotein] + 3 H(+) [RHEA:28671]
Step 5 of 7: adenosylcobinamide-phosphate guanylyltransferase (EC 2.7.7.62); adenosylcobinamide kinase (EC 2.7.1.156). Genes: SAMN05421665_2005 (A0A1R3X394)
  adenosylcob(III)inamide phosphate + GTP + H(+) = adenosylcob(III)inamide-GDP + diphosphate [RHEA:22712]
  adenosylcob(III)inamide + GTP = adenosylcob(III)inamide phosphate + GDP + H(+) [RHEA:15765]
  adenosylcob(III)inamide + ATP = adenosylcob(III)inamide phosphate + ADP + H(+) [RHEA:15769]
Step 7 of 7: adenosylcobinamide-GDP ribazoletransferase (EC 2.7.8.26). Genes: cobS (SAMN05421665_1335, A0A1R3WUX6)
  alpha-ribazole + adenosylcob(III)inamide-GDP = adenosylcob(III)alamin + GMP + H(+) [RHEA:16049]
  alpha-ribazole 5'-phosphate + adenosylcob(III)inamide-GDP = adenosylcob(III)alamin 5'-phosphate + GMP + H(+) [RHEA:23560]

Not placed at a step:
Other members. Genes: SAMN05421665_0549 (A0A1R3WHM7), cobQ (SAMN05421665_1804, A0A1R3X1T9), cobD (SAMN05421665_3216, A0A1R3XH64), SAMN05421665_3227 (A0A1R3XHA4), SAMN05421665_3226 (A0A1R3XHN3), SAMN05421665_3225 (A0A1R3XI45), SAMN05421665_3224 (A0A1R3XIU2), SAMN05421665_3223 (A0A1R3XKB9)
